# Pinene, camphor and geraniol degradation - Sphingobacterium siyangense
KEGG pathway ssiy00907
Organism: Sphingobacterium siyangense (Prokaryotes > Bacteria > Bacteroidota > Sphingobacterium)
Derived from the reference map by orthology, which does not show that the pathway is active here.
Class: Metabolism > Metabolism of terpenoids and polyketides

Reactions:
* 3-Hydroxy-3-(4-methylpent-3-en-1-yl)glutaryl-CoA => 7-Methyl-3-oxo-6-octenoyl-CoA. 3-Hydroxy-3-(4-methylpent-3-en-1-yl)glutaryl-CoA <=> 7-Methyl-3-oxo-6-octenoyl-CoA + Acetate (R08090, EC 4.1.3.4). Catalysed by hydroxymethylglutaryl-CoA lyase: JVX97_12100.
* 7-Methyl-3-oxo-6-octenoyl-CoA => 5-Methylhex-4-enoyl-CoA. 7-Methyl-3-oxo-6-octenoyl-CoA + CoA <=> 5-Methylhex-4-enoyl-CoA + Acetyl-CoA (R08091, EC 2.3.1.16). Catalysed by acetyl-CoA acyltransferase: JVX97_04975.
* (2E)-5-Methylhexa-2,4-dienoyl-CoA => 3-Hydroxy-5-methylhex-4-enoyl-CoA. (2E)-5-Methylhexa-2,4-dienoyl-CoA + H2O <=> 3-Hydroxy-5-methylhex-4-enoyl-CoA (R08093, EC 4.2.1.17). Catalysed by 3-hydroxyacyl-CoA dehydrogenase / enoyl-CoA hydratase / 3-hydroxybutyryl-CoA epimerase: JVX97_13305.
* 3-Hydroxy-5-methylhex-4-enoyl-CoA => 5-Methyl-3-oxo-4-hexenoyl-CoA. 3-Hydroxy-5-methylhex-4-enoyl-CoA + NAD+ <=> 5-Methyl-3-oxo-4-hexenoyl-CoA + NADH + H+ (R08094, EC 1.1.1.35). Catalysed by 3-hydroxyacyl-CoA dehydrogenase: JVX97_08820; 3-hydroxyacyl-CoA dehydrogenase / enoyl-CoA hydratase / 3-hydroxybutyryl-CoA epimerase: JVX97_13305.
* 5-Methyl-3-oxo-4-hexenoyl-CoA => 3-Methylcrotonyl-CoA. 5-Methyl-3-oxo-4-hexenoyl-CoA + CoA <=> 3-Methylcrotonyl-CoA + Acetyl-CoA (R08095, EC 2.3.1.16). Catalysed by acetyl-CoA acyltransferase: JVX97_04975.
* cis-2-Methyl-5-isopropylhexa-2,5-dienoyl-CoA => 3-Hydroxy-2,6-dimethyl-5-methylene-heptanoyl-CoA. cis-2-Methyl-5-isopropylhexa-2,5-dienoyl-CoA + H2O <=> 3-Hydroxy-2,6-dimethyl-5-methylene-heptanoyl-CoA (R06411, EC 4.2.1.17). Catalysed by 3-hydroxyacyl-CoA dehydrogenase / enoyl-CoA hydratase / 3-hydroxybutyryl-CoA epimerase: JVX97_13305.
* trans-2-Methyl-5-isopropylhexa-2,5-dienoyl-CoA => 3-Hydroxy-2,6-dimethyl-5-methylene-heptanoyl-CoA. trans-2-Methyl-5-isopropylhexa-2,5-dienoyl-CoA + H2O <=> 3-Hydroxy-2,6-dimethyl-5-methylene-heptanoyl-CoA (R06412, EC 4.2.1.17). Catalysed by 3-hydroxyacyl-CoA dehydrogenase / enoyl-CoA hydratase / 3-hydroxybutyryl-CoA epimerase: JVX97_13305.
